One subsystem of Path2Models BMID000000140802, a genome-scale metabolic model of Nosema ceranae (strain BRL01): 3 reactions and 4 genes.
The model assigns no subsystems; reactions are grouped by the KEGG pathway of their KEGG reaction, so a group may be only a fragment of its pathway. Arrows are two-way because the pipeline did not curate directions.

- H(+) + CoA + (3S)-3-hydroxy-3-methylglutaryl-CoA(5-) ⇌ acetoacetyl-CoA(4-) + H2O + acetyl-CoA(4-) in the intracellular. acetyl-CoA:acetoacetyl-CoA C-acetyltransferase (thioester-hydrolysing, carboxymethyl-forming) (EC 2.3.3.10, 4.1.3.5), encoded by NCER_100354.
- CoA + 2-methylacetoacetyl-CoA(4-) ⇌ acetyl-CoA(4-) + propionyl-CoA(4-) in the intracellular. acetyl-CoA:propanoyl-CoA 2-C-acetyltransferase (EC 2.3.1.16, 2.3.1.9), encoded by NCER_101355.
- H(+) + NADH(2-) + Enzyme N6-(lipoyl)lysine ⇌ dihydrolipoylprotein + NAD(+) in the intracellular. enzyme N6-(dihydrolipoyl)lysine:NAD+ oxidoreductase (EC 1.8.1.4), encoded by NCER_100821 or NCER_101862.

Genes: NCER_100354, NCER_101355, NCER_100821, NCER_101862

Subsystem: Valine, leucine and isoleucine degradation